Organism: Lotus japonicus
Source: MapMan bin assignment (MapMan store resource 543)

Genes assigned to this bin (3):
- lotjagi4g1v0266300
- lotjagi1g1v0387300_lc
- lotjagi1g1v0385100

MapMan bin: Phytohormone action > signalling peptides > NCRP (non-cysteine-rich-peptide) category > PNP-peptide activity > PNP precursor polypeptide
Identifier: 11.10.1.12.1
Parent bin: Phytohormone action > signalling peptides > NCRP (non-cysteine-rich-peptide) category > PNP-peptide activity
